Ether lipid biosynthesis in Jaapia argillacea MUCL 33604

Class: Glycerolipid metabolism. Proteins placed by automatic annotation (unreviewed entries).

Member: alkylglycerone-phosphate synthase (EC 2.5.1.26). Genes: JAAARDRAFT_202310 (A0A067QFW3)
  a long chain fatty alcohol + a 1-acylglycerone 3-phosphate = a 1-O-alkylglycerone 3-phosphate + a long-chain fatty acid + H(+) [RHEA:36171]
